Pentose phosphate pathway in Ramphastos sulfuratus

Class: Carbohydrate degradation. Proteins placed by automatic annotation (unreviewed entries).

Sub-pathway: D-ribulose 5-phosphate from D-glucose 6-phosphate (oxidative stage)
Step 2 of 3: 6-phosphogluconolactonase (EC 3.1.1.31); glucose-6-phosphate dehydrogenase (NADP(+)) (EC 1.1.1.49); glucose-6-phosphate dehydrogenase [NAD(P)(+)] (EC 1.1.1.363); glucose 1-dehydrogenase [NAD(P)(+)] (EC 1.1.1.47). Genes: H6pd (RAMSUL_R02306, A0A852CMP8)
  6-phospho-D-glucono-1,5-lactone + H2O = 6-phospho-D-gluconate + H(+) [RHEA:12556]
  D-glucose 6-phosphate + NADP(+) = 6-phospho-D-glucono-1,5-lactone + NADPH + H(+) [RHEA:15841]
  D-glucose 6-phosphate + NAD(+) = 6-phospho-D-glucono-1,5-lactone + NADH + H(+) [RHEA:38215]
  D-glucose + NADP(+) = D-glucono-1,5-lactone + NADPH + H(+) [RHEA:14405]
  2-deoxy-D-glucose 6-phosphate + NAD(+) = 2-deoxy-6-phospho-D-glucono-1,5-lactone + NADH + H(+) [RHEA:62064]
  D-galactose 6-phosphate + NADP(+) = 6-phospho-D-galactono-1,5-lactone + NADPH + H(+) [RHEA:62072]
  D-glucosamine 6-phosphate + NADP(+) = 2-amino-2-deoxy-6-phospho-D-glucono-1,5-lactone + NADPH + 2 H(+) [RHEA:62088]
  D-galactose 6-phosphate + NAD(+) = 6-phospho-D-galactono-1,5-lactone + NADH + H(+) [RHEA:62076]
  D-glucose 6-sulfate + NADP(+) = 6-sulfo-D-glucono-1,5-lactone + NADPH + H(+) [RHEA:62080]
  2-deoxy-D-glucose 6-phosphate + NADP(+) = 2-deoxy-6-phospho-D-glucono-1,5-lactone + NADPH + H(+) [RHEA:62068]
  D-glucose + NAD(+) = D-glucono-1,5-lactone + NADH + H(+) [RHEA:14293]
Step 3 of 3: phosphogluconate dehydrogenase (NADP(+)-dependent, decarboxylating) (EC 1.1.1.44). Genes: Pgd (RAMSUL_R10099, A0A852CQ67)
  6-phospho-D-gluconate + NADP(+) = D-ribulose 5-phosphate + CO2 + NADPH [RHEA:10116]

Not placed at a step:
Other members. Genes: Taldo1 (RAMSUL_R10437, A0A852BNK6), Rpia (RAMSUL_R02547, A0A852CCL8)
